Phytoene biosynthesis in Cryobacterium zongtaii

Class: Carotenoid biosynthesis. Proteins placed by automatic annotation (unreviewed entries).

Other members. Genes: C3B61_11180 (A0A2S3ZEV6)
